Organism: Oceanites oceanicus. Proteins placed by automatic annotation (unreviewed entries).

Sub-pathway: lanosterol from farnesyl diphosphate
Step 1 of 3: squalene synthase (EC 2.5.1.21). Genes: Fdft1 (OCEOCE_R00246, A0A7K8U3C3)
  2 (2E,6E)-farnesyl diphosphate + NADH + H(+) = squalene + 2 diphosphate + NAD(+) [RHEA:32299]
  2 (2E,6E)-farnesyl diphosphate + NADPH + H(+) = squalene + 2 diphosphate + NADP(+) [RHEA:32295]
  presqualene diphosphate + NADH + H(+) = squalene + diphosphate + NAD(+) [RHEA:22228]
  2 (2E,6E)-farnesyl diphosphate = presqualene diphosphate + diphosphate [RHEA:22672]
  presqualene diphosphate + NADPH + H(+) = squalene + diphosphate + NADP(+) [RHEA:22232]
Step 2 of 3: squalene monooxygenase (EC 1.14.14.17). Genes: Sqle (OCEOCE_R05750, A0A7K8UA41)
  squalene + reduced [NADPH--hemoprotein reductase] + O2 = (S)-2,3-epoxysqualene + oxidized [NADPH--hemoprotein reductase] + H2O + H(+) [RHEA:25282]

Pathway: lanosterol biosynthesis (terpene metabolism) in Oceanites oceanicus.
